Methylglyoxal degradation in Nitratireductor mangrovi

Class: Secondary metabolite metabolism. Proteins placed by automatic annotation (unreviewed entries).

Sub-pathway: (R)-lactate from methylglyoxal
Step 2 of 2: hydroxyacylglutathione hydrolase (EC 3.1.2.6). Genes: gloB (FQ775_23030, A0A5B8L6F6)
  an S-(2-hydroxyacyl)glutathione + H2O = a 2-hydroxy carboxylate + glutathione + H(+) [RHEA:21864]

Not placed at a step:
Other members. Genes: gloA (FQ775_03605, A0A5B8KVD9)
